A KEGG organism pathway
Organism: Diaphorobacter aerolatus (Prokaryotes > Bacteria > Betaproteobacteria > Diaphorobacter)
Genes are placed on KEGG's reference pathway by orthology. The organism may not use every step.

Genes
* H9K75_09150: 5-formyltetrahydrofolate cyclo-ligase [K01934; EC 6.3.3.2]
* H9K75_19290: dihydrofolate reductase [K00287; EC 1.5.1.3]
* H9K75_21945: serine hydroxymethyltransferase [K00600; EC 2.1.2.1]
* H9K75_12635: homocysteine S-methyltransferase family protein [K00548; EC 2.1.1.13]

The pathway described above: Folate transport and metabolism - Diaphorobacter aerolatus
KEGG pathway daer04981
Class: Organismal Systems > Digestive system
